methylhalides biosynthesis (plants)

Organism: Sorghum bicolor
Source: SorghumBicolorCyc table of 20230103 (computationally predicted pathway/genome database)

Identifier: PWY-6730
Synonyms: biogenesis of methylhalides (plants)
Pathway class: Other Biosynthesis
Evidence in the reference record: computational

Summary (from the reference record of this pathway):
In recent years the destruction of the ozone layer due to the action of halogen radicals and its negative effects on earth has occupied scientific and popular imagination. Methyl halides from biogenic emissions are the main transporters of halogen radicals from the atmosphere to stratosphere. Of the halides, methyl chloride is the most abundant and is released from specific fungi and plants and by the burning of biomass. methyl bromide, which was extensively used as a soil fumigant and is known to strongly deplete stratospheric ozone, has been prohibited in recent times, but is produced by some marine organisms. methyl iodide has lesser half life that methyl chloride and methyl bromide but is known to affect the formation of marine aerosol formation and cloud condensation nuclei [PMID 10508052]. The anthropogenic, marine and terrestrial biogenic sources of halides are known [PMID 11791711, 10508052], but the mechanisms of biosynthesis are poorly understood. The enzymes involved are halide ion methyltransferase (HMT) and halide/thiol methyltransferase (HTMT). Several flowering plant families are involved in the formation of methyl halides [PMID 2371563, 7721844].

Reactions in order:
1. S-adenosyl-L-methionine + chloride => S-adenosyl-L-homocysteine + methyl chloride (EC 2.1.1.165; RXN-11267)
   no enzyme is linked to this step in the database
2. S-adenosyl-L-methionine + iodide => S-adenosyl-L-homocysteine + methyl iodide (EC 2.1.1.165; RXN-11241)
   enzyme: halide ion methyltransferase, encoded by Sobic.010G042900
3. S-adenosyl-L-methionine + bromide => S-adenosyl-L-homocysteine + methyl bromide (EC 2.1.1.165; RXN-11268)
   no enzyme is linked to this step in the database
   follows step 1

Genes (1): Sobic.010G042900
